Multi-process regulation > phosphatidylinositol and inositol phosphate system > biosynthesis > phosphatidylinositol synthase (PIS)
Oryza brachyantha, MapMan bin assignment (PLAZA 5.0)

Identifier: 27.5.1.1
Parent bin: Multi-process regulation > phosphatidylinositol and inositol phosphate system > biosynthesis

Genes assigned to this bin (1):
- LOC102714804 (probable CDP-diacylglycerol--inositol 3-phosphatidyltransferase 2)
